EMBL GEMs Sphingopyxis flava R11H: Membrane Metabolism
Organism: Sphingopyxis flava R11H
10 reactions and 1 gene.
The model file names no subsystems; reactions are grouped by the subsystem or pathway that their identifiers have in BiGG, VMH, KEGG or MetaCyc, so a group may be only a fragment of its pathway.

1. FASm220
   3 H+ + (S)-Methylmalonyl-CoA + 2 NADPH + Arachidic acid -> CO2 + CoA + H2O + 2 NADP+ + Methyl behenic acid  (cytosol)
   Genes: WP_079637347.1

2. FASm240
   3 H+ + (S)-Methylmalonyl-CoA + 2 NADPH + Methyl behenic acid -> CO2 + CoA + H2O + 2 NADP+ + Dimethyl lignoceric acid  (cytosol)
   Genes: WP_079637347.1

3. FASm260
   3 H+ + (S)-Methylmalonyl-CoA + 2 NADPH + Dimethyl lignoceric acid -> CO2 + CoA + H2O + 2 NADP+ + Tri-methyl hexacosanoate  (cytosol)
   Genes: WP_079637347.1

4. FASm280
   3 H+ + (S)-Methylmalonyl-CoA + 2 NADPH + Tri-methyl hexacosanoate -> CO2 + CoA + H2O + 2 NADP+ + Tetra-methyl octacosanoate  (cytosol)
   Genes: WP_079637347.1

5. PDIMAS
   2 H+ + 2 Tetra-methyl octacosanoate + Phthiocerol A -> 2 H2O + Phthiocerol dimycocerosate A (Mtb)  (cytosol)

6. ARACHTA
   Acyl carrier protein + Arachidyl coenzyme A <-> CoA + Eicosanoyl-ACP (n-C20:0)  (cytosol)

7. PREPTHS
   14 H+ + 2 Malonyl-CoA + 2 (S)-Methylmalonyl-CoA + 10 NADPH + Eicosanoyl-ACP (n-C20:0) -> 2 CO2 + 4 CoA + 5 H2O + 10 NADP+ + Phthiocerol precursor bound ACP  (cytosol)

8. PREPHACPH
   H2O + Phthiocerol precursor bound ACP -> Acyl carrier protein + H+ + Phthiocerol precursor  (cytosol)

9. PHTHDLS
   H+ + Phthiocerol precursor -> CO2 + Phthiodolone  (cytosol)

10. PHTHS
   S-Adenosyl-L-methionine + NADPH + Phthiodolone -> S-Adenosyl-L-homocysteine + NADP+ + Phthiocerol A  (cytosol)